AGORA2 Brachyspira aalborgi PC4597II: Glycolysis/gluconeogenesis
Organism: Brachyspira aalborgi PC4597II
28 reactions and 27 genes.

reaction | equation | compartment | EC | gene rule | PMID
6PHBG: 6-phospho-beta-glucosidase | H2O + Salicin 6-phosphate => 2-(Hydroxymethyl)phenol + D-Glucose 6-phosphate | cytosol | 3.2.1.86 | Brachyspira_aalborgi_PC4597II__.RAST.CDS.1864 | -
G6PI: alpha-D-Glucose 6-phosphate ketol-isomerase | D-Glucose 6-phosphate <=> beta-D-glucose 6-phosphate | cytosol | 5.3.1.9 | Brachyspira_aalborgi_PC4597II__.RAST.CDS.925 | -
G6PI3: beta-D-Glucose 6-phosphate ketol-isomerase | beta-D-glucose 6-phosphate <=> D-Fructose 6-phosphate | cytosol | 5.3.1.9 | Brachyspira_aalborgi_PC4597II__.RAST.CDS.925 | -
PFK: Phosphofructokinase | ATP + D-Fructose 6-phosphate => ADP + D-Fructose 1,6-bisphosphate + H+ | cytosol | 2.7.1.11 | Brachyspira_aalborgi_PC4597II__.RAST.CDS.224 | -
FBA: Fructose-Bisphosphate Aldolase | D-Fructose 1,6-bisphosphate <=> Dihydroxyacetone phosphate + Glyceraldehyde 3-phosphate | cytosol | 4.1.2.13 | Brachyspira_aalborgi_PC4597II__.RAST.CDS.1616 or Brachyspira_aalborgi_PC4597II__.RAST.CDS.2228 | -
TPI: Triose-Phosphate Isomerase | Dihydroxyacetone phosphate <=> Glyceraldehyde 3-phosphate | cytosol | 5.3.1.1 | Brachyspira_aalborgi_PC4597II__.RAST.CDS.1558 | -
GAPD: Glyceraldehyde-3-Phosphate Dehydrogenase | Glyceraldehyde 3-phosphate + NAD+ + phosphate <=> 3-Phospho-D-glyceroyl phosphate + H+ + NADH | cytosol | 1.2.1.12, 1.2.1.59 | Brachyspira_aalborgi_PC4597II__.RAST.CDS.818 | -
PGK: Phosphoglycerate Kinase | 3-Phospho-D-glycerate + ATP <=> 3-Phospho-D-glyceroyl phosphate + ADP | cytosol | 2.7.2.3 | Brachyspira_aalborgi_PC4597II__.RAST.CDS.817 | -
FBP: Fructose-Bisphosphatase | D-Fructose 1,6-bisphosphate + H2O => D-Fructose 6-phosphate + phosphate | cytosol | 3.1.3.11 | Brachyspira_aalborgi_PC4597II__.RAST.CDS.1314 | -
PGI: Glucose-6-Phosphate Isomerase | D-Glucose 6-phosphate <=> D-Fructose 6-phosphate | cytosol | 5.3.1.9 | Brachyspira_aalborgi_PC4597II__.RAST.CDS.925 | -
PGMT2: phosphoglucomutase | beta D-Glucose 1-phosphate <=> beta-D-glucose 6-phosphate | cytosol | 5.4.2.2 | Brachyspira_aalborgi_PC4597II__.RAST.CDS.785 | -
PGMT: Phosphoglucomutase | D-Glucose 1-phosphate <=> D-Glucose 6-phosphate | cytosol | 5.4.2.2, 5.4.2.5, 5.4.2.8 | Brachyspira_aalborgi_PC4597II__.RAST.CDS.2010 | -
6PHBG2: Salicin 6 phosphate glucohydrolase | H2O + Salicin 6-phosphate => 2-(Hydroxymethyl)phenol + beta-D-glucose 6-phosphate | cytosol | 3.2.1.86 | Brachyspira_aalborgi_PC4597II__.RAST.CDS.1864 | -
AB6PGH: Arbutin 6-phosphate glucohydrolase | Arbutin 6-phosphate + H2O => D-Glucose 6-phosphate + Hydroquinone | cytosol | 3.2.1.86 | Brachyspira_aalborgi_PC4597II__.RAST.CDS.1864 | -
AB6PGH2: Arbutin 6-phosphate glucohydrolase | Arbutin 6-phosphate + H2O => beta-D-glucose 6-phosphate + Hydroquinone | cytosol | 3.2.1.86 | Brachyspira_aalborgi_PC4597II__.RAST.CDS.1864 | -
ALCD2x: alcohol dehydrogenase (ethanol) | Ethanol + NAD+ <=> Acetaldehyde + H+ + NADH | cytosol | 1.1.1.1, 1.1.1.71 | Brachyspira_aalborgi_PC4597II__.RAST.CDS.1212 or Brachyspira_aalborgi_PC4597II__.RAST.CDS.1981 or Brachyspira_aalborgi_PC4597II__.RAST.CDS.2095 or Brachyspira_aalborgi_PC4597II__.RAST.CDS.2275 | -
BGLA1: 6-phospho-beta-glucosidase | 6-Phospho-beta-D-glucosyl-(1,4)-D-glucose + H2O => D-Glucose 6-phosphate + D-glucose | cytosol | 3.2.1.86 | Brachyspira_aalborgi_PC4597II__.RAST.CDS.1864 | -
GALM1r: aldose 1-epimerase (glucose), reversible | beta D-glucose <=> D-glucose | cytosol | 5.1.3.3 | Brachyspira_aalborgi_PC4597II__.RAST.CDS.1905 | -
HEX1: Hexokinase (D-Glucose:ATP) | ATP + D-glucose => ADP + D-Glucose 6-phosphate + H+ | cytosol | 2.7.1.1, 2.7.1.2 | Brachyspira_aalborgi_PC4597II__.RAST.CDS.1149 | -
ENO: Enolase | D-Glycerate 2-phosphate <=> H2O + Phosphoenolpyruvate | cytosol | 4.2.1.11 | Brachyspira_aalborgi_PC4597II__.RAST.CDS.2491 | -
PYK: Pyruvate Kinase | ADP + H+ + Phosphoenolpyruvate => ATP + Pyruvate | cytosol | 2.7.1.40 | Brachyspira_aalborgi_PC4597II__.RAST.CDS.1029 | -
LDH_L: L-Lactate Dehydrogenase | L-lactate + NAD+ <=> H+ + NADH + Pyruvate | cytosol | 1.1.1.27 | Brachyspira_aalborgi_PC4597II__.RAST.CDS.597 or Brachyspira_aalborgi_PC4597II__.RAST.CDS.1767 or Brachyspira_aalborgi_PC4597II__.RAST.CDS.1586 or Brachyspira_aalborgi_PC4597II__.RAST.CDS.846 | -
PPDK: Pyruvate,phosphate dikinase. | ATP + phosphate + Pyruvate => AMP + H+ + Phosphoenolpyruvate + Diphosphate | cytosol | 2.7.9.1 | Brachyspira_aalborgi_PC4597II__.RAST.CDS.1567 | -
GLGC: glucose-1-phosphate adenylyltransferase | ATP + D-Glucose 1-phosphate + H+ => ADP alpha-D-glucoside(2-) + Diphosphate | cytosol | 2.7.7.27 | unknown gene and Brachyspira_aalborgi_PC4597II__.RAST.CDS.1601 | -
HEXb: ATPD-glucose 6-phosphotransferase | ATP + beta D-glucose => ADP + beta-D-glucose 6-phosphate + H+ | cytosol | 2.7.1.1 | Brachyspira_aalborgi_PC4597II__.RAST.CDS.1149 | -
PEPCK: Phosphoenolpyruvate Carboxykinase (GTP) | GTP + Oxaloacetate => CO2 + GDP + Phosphoenolpyruvate | cytosol | 4.1.1.32 | Brachyspira_aalborgi_PC4597II__.RAST.CDS.1791 | -
PFK_2: Phosphofructokinase | ATP + D-Tagatose 6-phosphate => ADP + H+ + D-Tagatose 1,6-biphosphate | cytosol | 2.7.1.11 | Brachyspira_aalborgi_PC4597II__.RAST.CDS.224 | -
PGM: Phosphoglycerate Mutase | D-Glycerate 2-phosphate <=> 3-Phospho-D-glycerate | cytosol | 5.4.2.1, 5.4.2.11, 5.4.2.12 | Brachyspira_aalborgi_PC4597II__.RAST.CDS.354 | -

Genes: Brachyspira_aalborgi_PC4597II__.RAST.CDS.1864, Brachyspira_aalborgi_PC4597II__.RAST.CDS.1212, Brachyspira_aalborgi_PC4597II__.RAST.CDS.1981, Brachyspira_aalborgi_PC4597II__.RAST.CDS.2095, Brachyspira_aalborgi_PC4597II__.RAST.CDS.2275, Brachyspira_aalborgi_PC4597II__.RAST.CDS.2491, Brachyspira_aalborgi_PC4597II__.RAST.CDS.1616, Brachyspira_aalborgi_PC4597II__.RAST.CDS.2228, Brachyspira_aalborgi_PC4597II__.RAST.CDS.1314, Brachyspira_aalborgi_PC4597II__.RAST.CDS.925, Brachyspira_aalborgi_PC4597II__.RAST.CDS.1905, Brachyspira_aalborgi_PC4597II__.RAST.CDS.818, Brachyspira_aalborgi_PC4597II__.RAST.CDS.1601, Brachyspira_aalborgi_PC4597II__.RAST.CDS.1149, Brachyspira_aalborgi_PC4597II__.RAST.CDS.597, Brachyspira_aalborgi_PC4597II__.RAST.CDS.1767, Brachyspira_aalborgi_PC4597II__.RAST.CDS.1586, Brachyspira_aalborgi_PC4597II__.RAST.CDS.846, Brachyspira_aalborgi_PC4597II__.RAST.CDS.1791, Brachyspira_aalborgi_PC4597II__.RAST.CDS.224, Brachyspira_aalborgi_PC4597II__.RAST.CDS.817, Brachyspira_aalborgi_PC4597II__.RAST.CDS.354, Brachyspira_aalborgi_PC4597II__.RAST.CDS.2010, Brachyspira_aalborgi_PC4597II__.RAST.CDS.785, Brachyspira_aalborgi_PC4597II__.RAST.CDS.1567, Brachyspira_aalborgi_PC4597II__.RAST.CDS.1029, Brachyspira_aalborgi_PC4597II__.RAST.CDS.1558